Organism: Brassica rapa
Source: MapMan bin assignment (PLAZA 5.0)

Component (1):
BraA03t12051Z

Component (1):
BraA02t07461Z

MapMan bin: DNA damage response > mismatch repair (MMR) > MLH1-PMS1 heterodimer
Identifier: 14.7.2
Parent bin: DNA damage response > mismatch repair (MMR)
Child terms with annotated genes: DNA damage response > mismatch repair (MMR) > MLH1-PMS1 heterodimer > component MLH1 (1); DNA damage response > mismatch repair (MMR) > MLH1-PMS1 heterodimer > component PMS1 (1)
